Tetrahydrofolate interconversion in Thermoactinomyces intermedius

Class: One-carbon metabolism. Proteins placed by automatic annotation (unreviewed entries).

Member: glycine hydroxymethyltransferase (EC 2.1.2.1). Genes: glyA (I8U20_06480, A0A8I1DET9)
  (6R)-5,10-methylene-5,6,7,8-tetrahydrofolate + glycine + H2O = (6S)-5,6,7,8-tetrahydrofolate + L-serine [RHEA:15481]
Member: methenyltetrahydrofolate cyclohydrolase (EC 3.5.4.9); methylenetetrahydrofolate dehydrogenase (NADP(+)) (EC 1.5.1.5). Genes: folD (I8U20_03705, A0A8I1AAK0)
  (6R)-5,10-methenyltetrahydrofolate + H2O = (6R)-10-formyltetrahydrofolate + H(+) [RHEA:23700]
  (6R)-5,10-methylene-5,6,7,8-tetrahydrofolate + NADP(+) = (6R)-5,10-methenyltetrahydrofolate + NADPH [RHEA:22812]
Other members. Genes: I8U20_07480 (A0A8I1DEN5)
